# Riboflavin metabolism - Kosakonia sp. MUSA4
KEGG pathway kou00740
Organism: Kosakonia sp. MUSA4 (Prokaryotes > Bacteria > Enterobacteria > Kosakonia)
Projected from a reference pathway through KEGG orthologs, so not all of it need apply to this organism.
Class: Metabolism > Metabolism of cofactors and vitamins

## Riboflavin biosynthesis, plants and bacteria, GTP => riboflavin/FMN/FAD (module M00125, complete in this genome)
Step 1: GTP => 2,5-Diamino-6-(5-phospho-D-ribosylamino)pyrimidin-4(3H)-one. GTP + 4 H2O <=> Formate + 2,5-Diamino-6-(5-phospho-D-ribosylamino)pyrimidin-4(3H)-one + 2 Orthophosphate (R00425, EC 3.5.4.25). Catalysed by GTP cyclohydrolase II: ribA (C0557_13105).
Step 2: 2,5-Diamino-6-(5-phospho-D-ribosylamino)pyrimidin-4(3H)-one => 5-Amino-6-(5'-phosphoribosylamino)uracil. 2,5-Diamino-6-(5-phospho-D-ribosylamino)pyrimidin-4(3H)-one + H2O <=> 5-Amino-6-(5'-phosphoribosylamino)uracil + Ammonia (R03459, EC 3.5.4.26). Catalysed by diaminohydroxyphosphoribosylaminopyrimidine deaminase / 5-amino-6-(5-phosphoribosylamino)uracil reductase: C0557_05060.
Step 3: 5-Amino-6-(5'-phosphoribosylamino)uracil => 5-Amino-6-(5'-phospho-D-ribitylamino)uracil. 5-Amino-6-(5'-phospho-D-ribitylamino)uracil + NADP+ <=> 5-Amino-6-(5'-phosphoribosylamino)uracil + NADPH + H+ (R03458, EC 1.1.1.193). Catalysed by diaminohydroxyphosphoribosylaminopyrimidine deaminase / 5-amino-6-(5-phosphoribosylamino)uracil reductase: C0557_05060.
Step 4: 5-Amino-6-(5'-phospho-D-ribitylamino)uracil => 5-Amino-6-(1-D-ribitylamino)uracil. 5-Amino-6-(5'-phospho-D-ribitylamino)uracil + H2O <=> 5-Amino-6-(1-D-ribitylamino)uracil + Orthophosphate (R07280, EC 3.1.3.104). Catalysed by FMN hydrolase / 5-amino-6-(5-phospho-D-ribitylamino)uracil phosphatase: C0557_27320.
Step 5: New starting compound: D-Ribulose 5-phosphate => L-3,4-Dihydroxybutan-2-one 4-phosphate. D-Ribulose 5-phosphate <=> L-3,4-Dihydroxybutan-2-one 4-phosphate + Formate (R07281, EC 4.1.99.12). Catalysed by 3,4-dihydroxy 2-butanone 4-phosphate synthase: ribB (C0557_22910).
Step 6: 5-Amino-6-(1-D-ribitylamino)uracil + L-3,4-Dihydroxybutan-2-one 4-phosphate => 6,7-Dimethyl-8-(D-ribityl)lumazine. 5-Amino-6-(1-D-ribitylamino)uracil + L-3,4-Dihydroxybutan-2-one 4-phosphate <=> 6,7-Dimethyl-8-(D-ribityl)lumazine + 2 H2O + Orthophosphate (R04457, EC 2.5.1.78). Catalysed by 6,7-dimethyl-8-ribityllumazine synthase: C0557_05065.
Step 7: 6,7-Dimethyl-8-(D-ribityl)lumazine => Riboflavin. 2 6,7-Dimethyl-8-(D-ribityl)lumazine <=> Riboflavin + 5-Amino-6-(1-D-ribitylamino)uracil (R00066, EC 2.5.1.9). Catalysed by riboflavin synthase: C0557_10505.
Step 8: Riboflavin => FMN. ATP + Riboflavin <=> ADP + FMN (R00549, EC 2.7.1.26). Catalysed by riboflavin kinase / FMN adenylyltransferase: C0557_02800.
Step 9: FMN => FAD. ATP + FMN <=> Diphosphate + FAD (R00161, EC 2.7.7.2). Catalysed by riboflavin kinase / FMN adenylyltransferase: C0557_02800.

## Further reactions
FMN => Riboflavin. FMN + H2O <=> Riboflavin + Orthophosphate (R00548, EC 3.1.3.102, 3.1.3.2). Catalysed by 4-phytase / acid phosphatase: C0557_12900; acid phosphatase (class B): C0557_00245; acid phosphatase (class A): C0557_09770; FMN hydrolase / 5-amino-6-(5-phospho-D-ribitylamino)uracil phosphatase: C0557_27320.
Riboflavin => Reduced riboflavin. Reduced riboflavin + NADP+ <=> Riboflavin + NADPH + H+ (R05707, EC 1.5.1.41). Catalysed by NAD(P)H-flavin reductase: C0557_27490.
FMN => Reduced FMN. Reduced FMN + NAD+ <=> FMN + NADH + H+ (R05705, EC 1.5.1.41). Catalysed by NAD(P)H-flavin reductase: C0557_27490.
Dimethylallyl phosphate + Reduced FMN => Prenylated FMNH2. Dimethylallyl phosphate + Reduced FMN <=> Prenylated FMNH2 + Orthophosphate (R11225, EC 2.5.1.129). Catalysed by flavin prenyltransferase: C0557_17505, C0557_20745, C0557_21445.
FMN => Reduced FMN. Reduced FMN + NADP+ <=> FMN + NADPH + H+ (R05706, EC 1.5.1.38). Catalysed by FMN reductase: C0557_08365.
Riboflavin => Reduced riboflavin. Reduced riboflavin + NAD+ <=> Riboflavin + NADH + H+ (R09750, EC 1.5.1.41). Catalysed by NAD(P)H-flavin reductase: C0557_27490.
Dimethylallyl diphosphate => Dimethylallyl phosphate. Dimethylallyl diphosphate + H2O <=> Dimethylallyl phosphate + Orthophosphate (R12896, EC 3.6.1.-). Catalysed by ADP-ribose diphosphatase: C0557_22855; phosphatase NudJ: C0557_09495.
Prenol => Dimethylallyl phosphate. Prenol + ATP <=> Dimethylallyl phosphate + ADP (R12897, EC 2.7.1.-). Catalysed by hydroxyethylthiazole kinase: C0557_16695.

## Modules complete in this genome
Riboflavin biosynthesis, plants and bacteria, GTP => riboflavin/FMN/FAD (M00125)
